Lipid metabolism > galactolipid and sulfolipid biosynthesis
Solanum lycopersicum, MapMan bin assignment (MapMan store resource 539)

Identifier: 5.3
Parent bin: Lipid metabolism
Child terms with annotated genes: Lipid metabolism > galactolipid and sulfolipid biosynthesis > phosphatidate phosphatase (4); Lipid metabolism > galactolipid and sulfolipid biosynthesis > monogalactosyldiacylglycerol synthase (MGD) (3); Lipid metabolism > galactolipid and sulfolipid biosynthesis > digalactosyldiacylglycerol synthase (DGD) (4); Lipid metabolism > galactolipid and sulfolipid biosynthesis > galactolipid galactosyltransferase (SFR2) (1); Lipid metabolism > galactolipid and sulfolipid biosynthesis > plastidial UDP-glucose pyrophosphorylase (UGP) (1); Lipid metabolism > galactolipid and sulfolipid biosynthesis > UDP-sulfoquinovose synthase (SQD1) (1); Lipid metabolism > galactolipid and sulfolipid biosynthesis > UDP-sulfoquinovose:DAG sulfoquinovosyltransferase (SQD2) (2)

Lipid metabolism > galactolipid and sulfolipid biosynthesis > phosphatidate phosphatase (4):
LOC101243737, LOC101261812, Solyc04g079090, Solyc10g084540

Lipid metabolism > galactolipid and sulfolipid biosynthesis > monogalactosyldiacylglycerol synthase (MGD) (3):
LOC101246362, LOC101259856, LOC101263085

Lipid metabolism > galactolipid and sulfolipid biosynthesis > digalactosyldiacylglycerol synthase (DGD) (4):
LOC101266854 LOC101258305 LOC101250748 LOC101247974

Lipid metabolism > galactolipid and sulfolipid biosynthesis > galactolipid galactosyltransferase (SFR2) (1):
- sfr2 (beta-glycosidase-like)

Lipid metabolism > galactolipid and sulfolipid biosynthesis > plastidial UDP-glucose pyrophosphorylase (UGP) (1):
- LOC101246145 (UTP--glucose-1-phosphate uridylyltransferase 3, chloroplastic)

Lipid metabolism > galactolipid and sulfolipid biosynthesis > UDP-sulfoquinovose synthase (SQD1) (1):
SQD1

Lipid metabolism > galactolipid and sulfolipid biosynthesis > UDP-sulfoquinovose:DAG sulfoquinovosyltransferase (SQD2) (2):
- LOC101249508 (sulfoquinovosyl transferase SQD2)
- LOC101252422 (sulfoquinovosyl transferase SQD2)
